LPS lipid A biosynthesis in Desulfurobacterium indicum

Class: Bacterial outer membrane biogenesis. Proteins placed by automatic annotation (unreviewed entries).

Member: UDP-N-acetylglucosamine diphosphorylase (EC 2.7.7.23); glucosamine-1-phosphate N-acetyltransferase (EC 2.3.1.157). Genes: glmU (BLW93_08100, A0A1R1MJG8)
  N-acetyl-alpha-D-glucosamine 1-phosphate + UTP + H(+) = UDP-N-acetyl-alpha-D-glucosamine + diphosphate [RHEA:13509]
  alpha-D-glucosamine 1-phosphate + acetyl-CoA = N-acetyl-alpha-D-glucosamine 1-phosphate + CoA + H(+) [RHEA:13725]
Member: UDP-3-O-(3-hydroxymyristoyl)glucosamine N-acyltransferase (EC 2.3.1.191). Genes: lpxD (BLW93_03355, A0A1R1MM00)
  a UDP-3-O-[(3R)-3-hydroxyacyl]-alpha-D-glucosamine + a (3R)-hydroxyacyl-[ACP] = a UDP-2-N,3-O-bis[(3R)-3-hydroxyacyl]-alpha-D-glucosamine + holo-[ACP] + H(+) [RHEA:53836]
